Pathway: Nitrotoluene degradation - Shewanella oncorhynchi
KEGG pathway sog00633
Organism: Shewanella oncorhynchi (Prokaryotes > Bacteria > other Gammaproteobacteria > Shewanella)
Projected from a reference pathway through KEGG orthologs, so not all of it need apply to this organism.
Class: Metabolism > Xenobiotics biodegradation and metabolism

[Reactions]
- Trinitrotoluene => 4-Hydroxylamino-2,6-dinitrotoluene. Trinitrotoluene + 2 NADPH + 2 H+ <=> 4-Hydroxylamino-2,6-dinitrotoluene + 2 NADP+ + H2O (R08014, EC 1.-.-.-). Catalysed by nitroreductase / dihydropteridine reductase: nfsB (RA178_04550); N-ethylmaleimide reductase: RA178_02485, RA178_15910.
- Trinitrotoluene => 4-Hydroxylamino-2,6-dinitrotoluene. Trinitrotoluene + 2 NADH + 2 H+ <=> 4-Hydroxylamino-2,6-dinitrotoluene + 2 NAD+ + H2O (R08017, EC 1.-.-.-). Catalysed by nitroreductase / dihydropteridine reductase: nfsB; N-ethylmaleimide reductase: RA178_02485, RA178_15910.
- Trinitrotoluene => 2-Hydroxylamino-4,6-dinitrotoluene. Trinitrotoluene + 2 NADH + 2 H+ <=> 2-Hydroxylamino-4,6-dinitrotoluene + 2 NAD+ + H2O (R08042, EC 1.-.-.-). Catalysed by nitroreductase / dihydropteridine reductase: nfsB; N-ethylmaleimide reductase: RA178_02485, RA178_15910.
